Pathway: Base excision repair - Thermococcus aciditolerans
KEGG pathway them03410
Organism: Thermococcus aciditolerans (Prokaryotes > Archaea > Methanobacteriota > Thermococcus)
Projected from a reference pathway through KEGG orthologs, so not all of it need apply to this organism.
Class: Genetic Information Processing > Replication and repair

Base excision repair (BER) is the predominant DNA damage repair pathway for the processing of small base lesions, derived from oxidation and alkylation damages. BER is normally defined as DNA repair initiated by lesion-specific DNA glycosylases and completed by either of the two sub-pathways: short-patch BER where only one nucleotide is replaced and long-patch BER where 2-13 nucleotides are replaced. Each sub-pathway of BER relies on the formation of protein complexes that assemble at the site of the DNA lesion and facilitate repair in a coordinated fashion. This process of complex formation appears to provide an increase in specificity and efficiency to the BER pathway, thereby facilitating the maintenance of genome integrity by preventing the accumulation of highly toxic repair intermediates.

Genes:
  FPV09_01410: endonuclease III [K10773; EC 3.2.2.-, 4.2.99.18]
  FPV09_02305: DNA polymerase sliding clamp [K04802]
  FPV09_11765: flap endonuclease-1 [K04799; EC 3.1.-.-]
  FPV09_09490: ATP-dependent DNA ligase [K10747; EC 6.5.1.1, 6.5.1.6, 6.5.1.7]
  FPV09_01760: DNA-3-methyladenine glycosylase 2 family protein [K01247; EC 3.2.2.21]
  FPV09_01600: uracil-DNA glycosylase [K21929; EC 3.2.2.27]
  FPV09_09475: uracil-DNA glycosylase [K21929; EC 3.2.2.27]
  FPV09_06885: TIM barrel protein [K01151; EC 3.1.21.2]
  FPV09_03475: DHH family phosphoesterase [K07462; EC 3.1.-.-]
